Carbamoyl phosphate degradation in Vagococcus acidifermentans

Class: Metabolic intermediate metabolism. Proteins placed by automatic annotation (unreviewed entries).

Sub-pathway: CO(2) and NH(3) from carbamoyl phosphate
Step 1 of 1: carbamate kinase (EC 2.7.2.2). Genes: CBF27_06765 (A0A430AVP4)
  hydrogencarbonate + NH4(+) + ATP = carbamoyl phosphate + ADP + H2O + H(+) [RHEA:10152]
